Organism: Herbiconiux flava. Proteins placed by automatic annotation (unreviewed entries).

Member: phosphatidylglycerol--prolipoprotein diacylglyceryl transferase (EC 2.5.1.145). Genes: lgt (BJ984_003015, A0A852SSM5)
  L-cysteinyl-[prolipoprotein] + a 1,2-diacyl-sn-glycero-3-phospho-(1'-sn-glycerol) = an S-1,2-diacyl-sn-glyceryl-L-cysteinyl-[prolipoprotein] + sn-glycerol 1-phosphate + H(+) [RHEA:56712]

Pathway: lipoprotein biosynthesis (diacylglyceryl transfer) (protein modification) in Herbiconiux flava.
